1-deoxy-D-xylulose 5-phosphate biosynthesis in Kribbella sindirgiensis

Class: Metabolic intermediate biosynthesis. Proteins placed by automatic annotation (unreviewed entries).

Sub-pathway: 1-deoxy-D-xylulose 5-phosphate from D-glyceraldehyde 3-phosphate and pyruvate
Step 1 of 1: 1-deoxy-D-xylulose-5-phosphate synthase (EC 2.2.1.7). Genes: dxs (E0H50_36490, A0A4R0I6Z7)
  D-glyceraldehyde 3-phosphate + pyruvate + H(+) = 1-deoxy-D-xylulose 5-phosphate + CO2 [RHEA:12605]
